Organism: Dianthus caryophyllus
Source: CarnationCyc enzyme list, placed on PMN pathways by enzyme name (computationally predicted pathway/genome database)

Reactions in order:
1. an oxidized electron carrier + glycolate => a reduced two electron carrier + glyoxylate (EC 1.1.99.14)
   enzyme: glycolate dehydrogenase, encoded by DCA61152, DCA51655, DCA6152
2. acetyl-CoA + H2O + glyoxylate => H+ + (S)-malate + coenzyme A (EC 2.3.3.9)
   enzyme: malate synthase A, encoded by DCA55815, DCA3306

Genes (5): DCA61152, DCA51655, DCA6152, DCA55815, DCA3306

This is the pathway glycolate and glyoxylate degradation II

Identifier: GLYOXDEG-PWY
Synonyms: glyoxylate degradation
Pathway class: Glycolate Degradation
Evidence in the reference record: experimental

Summary (from the reference record of this pathway):
General background: Glycolate as an intermediate of the photorespiration pathway as well as glyoxylate an compound involved in the glyoxylate cycle are compounds that can branch off from those pathways. Both compounds are recycled as carbon and energy source in the glycolate and glyoxylate degradation (this pathway) which channels the metabolism towards the TCA cycle II (plants and fungi), the central component of carbohydrate metabolism. About the pathway: The two reactions of this pathway are embedded in other pathways as well (see photorespiration, glyoxylate cycle). The first step is catalyzed by glycolate dehydrogenase, the enzyme that oxidizes glycolate and forms glyoxylate. It has not been ruled out that the enzyme might be involved in other catalytic activities in vivo as well [PMID 14966218]. The second step is carried out by malate synthase, one of the key enzymes in the glyoxylate cycle. The enzyme has been identified in Arabidopsis and shown to be partially dispensable for lipid utilization and gluconeogenesis in Arabidopsis seedlings [PMID 15272001]. Usually the enzyme participates in storage lipid mobilization in germinating seeds and seedlings of higher plants by catalyzing the condensation of glyoxylate and acetyl coenzyme A to form malate [PMID 2914930].
